EMBL GEMs Rappaport israeli B08008: Glycine, serine, alanine, and threonine metabolism
Organism: Rappaport israeli B08008
3 reactions and 2 genes.
The model file names no subsystems; reactions are grouped by the subsystem or pathway that their identifiers have in BiGG, VMH, KEGG or MetaCyc, so a group may be only a fragment of its pathway.

reaction | equation | compartment | EC | gene rule | PMID
HSDx | L-Homoserine + NAD+ <=> L-Aspartate 4-semialdehyde + H+ + NADH | cytosol | 1.1.1.3 | WP_072281449.1 | -
THRA2i: L-allo-Threonine Aldolase | L-Allo-threonine => Acetaldehyde + Glycine | cytosol | 4.1.2.5 | WP_072280910.1 | -
THRAi: Threonine aldolase | L-Threonine => Acetaldehyde + Glycine | cytosol | 4.1.2.5 | WP_072280910.1 | -

Genes: WP_072281449.1, WP_072280910.1